Organism: Ruegeria pomeroyi DSS-3
Source: RPOM246200Cyc 24.0 (computationally predicted pathway/genome database)

Steps:
1. acetyl-CoA + a soluble [acyl-carrier protein] => coenzyme A + an acetyl-[acp] (EC 2.3.1.86, 2.3.1.85, 2.3.1.38)
   enzyme: AMP-binding protein, encoded by SPO_RS12830
   enzyme: acyl-CoA synthetase, encoded by SPO_RS03420
2. an acetyl-[acp] + a malonyl-[acp] + H+ => a soluble [acyl-carrier protein] + an acetoacetyl-[acp] + CO2 (EC 2.3.1.179, 2.3.1.41, 2.3.1.85, 2.3.1.86)
   enzyme: acyl-CoA synthetase, encoded by SPO_RS03420
   enzyme: beta-ketoacyl-[acyl-carrier-protein] synthase I, encoded by SPO_RS22055
   enzyme: 3-oxoacyl-ACP synthase III, encoded by SPO_RS12660
   enzyme: beta-ketoacyl-ACP synthase III, encoded by SPO_RS04625
   enzyme: beta-ketoacyl-[acyl-carrier-protein] synthase II, encoded by SPO_RS11515
   enzyme: AMP-binding protein, encoded by SPO_RS12830

Genes (6): SPO_RS12830, SPO_RS03420, SPO_RS22055, SPO_RS12660, SPO_RS04625, SPO_RS11515

Pathway name: fatty acid biosynthesis initiation II

Identifier: PWY-5966
Pathway class: Fatty Acid Biosynthesis
Linked pathways: an acetoacetyl-[acp] -> fatty acid elongation -- saturated
Evidence: computational
